Glycine, serine and threonine metabolism in unclassified Clostridiales 5 (metagenomic species pangenome msp_0723)
Subsystem of Gut microbiome atlas model msp_0723, a genome-scale metabolic model of unclassified Clostridiales 5 (metagenomic species pangenome msp_0723). It holds 20 reactions.
The model file names no subsystems; reactions are grouped by the subsystem or pathway that their identifiers have in BiGG, VMH, KEGG or MetaCyc, so a group may be only a fragment of its pathway.

reaction | equation | compartment | EC | gene rule | PMID
D-serine ammonia-lyase | D-Serine → NH3 + Pyruvate | cytosol | 4.3.1.18 | - | -
ATP:L-aspartate 4-phosphotransferase | ATP + L-Aspartate + H+ ⇌ ADP + 4-Phospho-L-aspartate | cytosol | 2.7.2.4 | - | -
L-Aspartate-4-semialdehyde:NADP+ oxidoreductase (phosphorylating) | NADP + Phosphate + L-Aspartate4-semialdehyde ⇌ NADPH + 4-Phospho-L-aspartate | cytosol | 1.2.1.11 | - | -
L-O-Phosphoserine phosphohydrolase | H2O + phosphoserine → Phosphate + L-Serine + H+ | cytosol | 3.1.3.3 | - | -
L-serine ammonia-lyase | L-Serine → NH3 + Pyruvate | cytosol | 4.2.1.13, 4.3.1.15, 4.3.1.17, 4.3.1.19 | - | -
L-Serine hydro-lyase (adding indoleglycerol-phosphate) | L-Serine + Indoleglycerol phosphate → H2O + L-Tryptophan + Glyceraldehyde3-phosphate | cytosol | 4.2.1.20 | - | -
L-Cystathionine Lysteine-lyase (deaminating) | H2O + Cystathionine ⇌ NH3 + L-Cysteine + 2-Oxobutyrate | cytosol | 4.4.1.1 | - | -
D-Glycerate:NADP+ 2-oxidoreductase | NADH + H+ + Hydroxypyruvate → NAD + Glycerate | cytosol | 1.1.1.26, 1.1.1.29, 1.1.1.81 | - | -
D-Glycerate:NADP+ 2-oxidoreductase | NADPH + H+ + Hydroxypyruvate → NADP + Glycerate | cytosol | 1.1.1.79, 1.1.1.81 | - | -
L-Threonine:NAD+ oxidoreductase | NADH + H+ + L-2-Amino-acetoacetate → NAD + L-Threonine | cytosol | 1.1.1.103 | - | -
ATP:L-homoserine O-phosphotransferase | ATP + L-Homoserine → ADP + O-Phospho-L-homoserine | cytosol | 2.7.1.39 | - | -
O-Phospho-L-homoserine phospho-lyase (adding water) | H2O + O-Phospho-L-homoserine → Phosphate + H+ + L-Threonine | cytosol | 4.2.3.1, 4.2.99.2 | - | -
3-Phosphoserine:2-oxoglutarate aminotransferase | 2-Oxoglutarate + phosphoserine ⇌ L-Glutamate + 3-Phosphonooxypyruvate | cytosol | 2.6.1.52 | - | -
Glycine:2-oxoglutarate aminotransferase | 2-Oxoglutarate + Glycine ⇌ L-Glutamate + Glyoxalate | cytosol | 2.6.1.4 | - | -
3-Phospho-D-glycerate:NAD+ 2-oxidoreductase | NADH + H+ + 3-Phosphonooxypyruvate → NAD + 3-Phosphoglycerate | cytosol | 1.1.1.95 | - | -
L-Allothreonine acetaldehyde-lyase | L-Allothreonine → Glycine + Acetaldehyde | cytosol | 4.1.2.5 | - | -
S-Adenosyl-L-methionine:glycine methyltransferase | S-Adenosyl-L-methionine + Glycine → S-Adenosyl-homocysteine + H+ + Sarcosine | cytosol | 2.1.1.20, 2.1.1.156 | - | -
L-Threonine acetaldehyde-lyase | Glycine + Acetaldehyde → L-Threonine | cytosol | 4.1.2.5 | - | -
glycine:lipoylprotein oxidoreductase (decarboxylating and | Glycine + H+ + Lipoylprotein → CO2 + S-Aminomethyldihydrolipoylprotein | cytosol | 1.4.4.2 | - | -
S-aminomethyldihydrolipoylprotein:(6S)-tetrahydrofolate | Tetrahydrofolate + S-Aminomethyldihydrolipoylprotein ⇌ NH3 + 5-10-Methylenetetrahydrofolate + Dihydrolipolprotein | cytosol | 2.1.2.10 | - | -